Subunit: ELOA
Organism: Homo sapiens

Predicted complexes listed under this subunit:
1. ELOA, ITLN1, ITLN2, NACC1 [hu.MAP2]
2. ELOA, ITLN1, ITLN2, ZBTB9, NACC1 [hu.MAP2]